Fatty acid biosynthesis in Cricetibacter osteomyelitidis

Class: Lipid metabolism. Proteins placed by automatic annotation (unreviewed entries).

Member: enoyl-[acyl-carrier-protein] reductase (NADH) (EC 1.3.1.9). Genes: EDC44_10160 (A0A4R2TK62)
  a 2,3-saturated acyl-[ACP] + NAD(+) = a (2E)-enoyl-[ACP] + NADH + H(+) [RHEA:10240]
Member: beta-ketoacyl-[acyl-carrier-protein] synthase III (EC 2.3.1.180). Genes: fabH (EDC44_10697, A0A4R2T1L4)
  malonyl-[ACP] + acetyl-CoA + H(+) = 3-oxobutanoyl-[ACP] + CO2 + CoA [RHEA:12080]
Member: 3-hydroxyacyl-[acyl-carrier-protein] dehydratase (EC 4.2.1.59); trans-2-decenoyl-[acyl-carrier-protein] isomerase (EC 5.3.3.14). Genes: fabA (EDC44_11435, A0A4R2TJ16)
  a (3R)-hydroxyacyl-[ACP] = a (2E)-enoyl-[ACP] + H2O [RHEA:13097]
  (3R)-hydroxydecanoyl-[ACP] = (2E)-decenoyl-[ACP] + H2O [RHEA:41860]
  (2E)-decenoyl-[ACP] = (3Z)-decenoyl-[ACP] [RHEA:23568]
Member: 3-oxoacyl-[acyl-carrier-protein] reductase (EC 1.1.1.100). Genes: EDC44_10699 (A0A4R2TMB5)
  a (3R)-hydroxyacyl-[ACP] + NADP(+) = a 3-oxoacyl-[ACP] + NADPH + H(+) [RHEA:17397]
Member: beta-ketoacyl-[acyl-carrier-protein] synthase I (EC 2.3.1.41). Genes: EDC44_10199 (A0A4R2T822)
  a fatty acyl-[ACP] + malonyl-[ACP] + H(+) = a 3-oxoacyl-[ACP] + holo-[ACP] + CO2 [RHEA:22836]
  (3Z)-decenoyl-[ACP] + malonyl-[ACP] + H(+) = 3-oxo-(5Z)-dodecenoyl-[ACP] + holo-[ACP] + CO2 [RHEA:54940]
Other members. Genes: EDC44_10430 (A0A4R2T0V0), EDC44_11350 (A0A4R2T274), EDC44_11354 (A0A4R2TCS7), acpP (EDC44_106100, A0A4V2T247)
